Bacterial secretion system - Methylobacter sp. S3L5C
KEGG pathway mesl03070
Organism: Methylobacter sp. S3L5C (Prokaryotes > Bacteria > other Gammaproteobacteria > Methylobacter)
Projected from a reference pathway through KEGG orthologs, so not all of it need apply to this organism.
Class: Environmental Information Processing > Membrane transport

Gram-negative bacteria secrete a wide range of proteins whose functions include biogenesis of organelles, such as pilli and flagella, nutrient acquisition, virulence, and efflux of drugs and other toxins. Six distinct secretion systems have been shown to mediate protein export through the inner and outer membranes of Gram-negative bacteria. These pathways are highly conserved throughout the Gram-negative bacterial species. In Gram-positive bacteria, secreted proteins are commonly translocated across the single membrane by the Sec pathway or the two-arginine (Tat) pathway.

Genes:
* KKZ03_19715: TolC family outer membrane protein [K12340]
* KKZ03_09950: TolC family protein [K12340]
* gspD (KKZ03_05085): type II secretion system secretin GspD [K02453]
* gspD (KKZ03_10000): type II secretion system secretin GspD [K02453]
* KKZ03_09995: hypothetical protein [K02452]
* KKZ03_05040: type II secretion system F family protein [K02455]
* gspF (KKZ03_10010): type II secretion system inner membrane protein GspF [K02455]
* gspG (KKZ03_05045): type II secretion system major pseudopilin GspG [K02456]
* gspG (KKZ03_10015): type II secretion system major pseudopilin GspG [K02456]
* KKZ03_05050: GspH/FimT family pseudopilin [K02457]
* gspH (KKZ03_10020): type II secretion system minor pseudopilin GspH [K02457]
* KKZ03_05055: type II secretion system GspH family protein [K02458]
* gspI (KKZ03_10025): type II secretion system minor pseudopilin GspI [K02458]
* KKZ03_05060: prepilin-type N-terminal cleavage/methylation domain-containing protein [K02459]
* gspJ (KKZ03_10030): type II secretion system minor pseudopilin GspJ [K02459]
* KKZ03_05065: general secretion pathway protein GspK [K02460]
* gspK (KKZ03_10035): type II secretion system minor pseudopilin GspK [K02460]
* KKZ03_05070: PilN domain-containing protein [K02461]
* gspL (KKZ03_10040): type II secretion system protein GspL [K02461]
* KKZ03_05075: type II secretion system protein M [K02462]
* KKZ03_10045: type II secretion system protein M [K02462]
* gspE (KKZ03_05035): type II secretion system ATPase GspE [K02454; EC 7.4.2.8]
* gspE (KKZ03_10005): type II secretion system ATPase GspE [K02454; EC 7.4.2.8]
* secD (KKZ03_09375): protein translocase subunit SecD [K03072]
* secF (KKZ03_09380): protein translocase subunit SecF [K03074]
* secE (KKZ03_03170): preprotein translocase subunit SecE [K03073]
* secG (KKZ03_01090): preprotein translocase subunit SecG [K03075]
* secY (KKZ03_03005): preprotein translocase subunit SecY [K03076]
* yajC (KKZ03_09370): preprotein translocase subunit YajC [K03210]
* yidC (KKZ03_05290): membrane protein insertase YidC [K03217]
* secA (KKZ03_01300): preprotein translocase subunit SecA [K03070; EC 7.4.2.8]
* ftsY (KKZ03_20375): signal recognition particle-docking protein FtsY [K03110]
* secB (KKZ03_14260): protein-export chaperone SecB [K03071]
* ffh (KKZ03_01600): signal recognition particle protein [K03106; EC 3.6.5.4]
* tatA (KKZ03_06275): twin-arginine translocase TatA/TatE family subunit [K03116]
* tatA (KKZ03_14635): twin-arginine translocase TatA/TatE family subunit [K03116]
* tatB (KKZ03_06270): Sec-independent protein translocase protein TatB [K03117]
* tatC (KKZ03_06265): twin-arginine translocase subunit TatC [K03118]
